One subsystem of iWV1314 (panAsp-GEM), a genome-scale metabolic model of Aspergillus oryzae: 24 reactions and 79 genes.

reaction | equation | compartment | EC | gene rule | PMID
Polyphosphate kinase | ATP + 3 phosphate ⇌ ADP + 2 diphosphate | cytosol | 2.7.4.1 | ZY104986 | -
Inorganic pyrophosphatase | diphosphate → 2 phosphate | cytosol | 3.6.1.1 | AO090005001437 | -
NADH dehydrogenase (ubiquinone) | 4 H(+) [mitochondrion] + NADH [mitochondrion] + ubiquinone [mitochondrion] → 4 H(+) (energy metabolism) [cytosol] + NAD(+) [mitochondrion] + ubiquinol [mitochondrion] | several | 1.6.5.3 | AO090003001115 and AO090011000782 and AO090001000553 and AO090026000229 and AO090001000661 and AO090011000578 and AO090003001313 and AO090102000645 and AO090012000402 and AO090011000502 and AO090103000199 and AO090672000005 and AO090001000459 and AO090001000300 and AO090003000400 and ZY006639 and ZY081278 and ZY083531 and ZY087692 | -
F-type ATPase complex | 3.87 H(+) (energy metabolism) [cytosol] + ADP [mitochondrion] + phosphate [mitochondrion] → ATP [mitochondrion] + 3.87 H(+) [mitochondrion] + H2O [mitochondrion] | several | 3.6.3.14 | AO090005000617 and AO090005000749 and AO090005000604 and AO090026000372 and AO090010000482 and AO090701000168 and AO090206000115 and AO090010000482 and AO090003000607 and AO090023000599 and ZY036719 | -
V-type ATPase complex | 3.87 H(+) (energy metabolism) [cytosol] + ADP [mitochondrion] + phosphate [mitochondrion] → ATP [mitochondrion] + 3.87 H(+) [mitochondrion] + H2O [mitochondrion] | several | 3.6.3.14 | AO090102000349 and AO090038000334 and AO090026000283 and AO090120000313 and AO090120000091 and AO090003001090 and AO090012000797 and AO090026000517 and AO090038000579 and AO090038000352 and AO090012000274 and ZY036719 | -
Mitochondrial ADP/ATP carrier proteins | ADP [cytosol] + H(+) (energy metabolism) [cytosol] + phosphate [cytosol] + ATP [mitochondrion] + H2O [mitochondrion] → ATP [cytosol] + H2O [cytosol] + ADP [mitochondrion] + H(+) [mitochondrion] + phosphate [mitochondrion] | several | - | AO090009000405 | -
NADH dehydrogenase (ubiquinone) | NADH [cytosol] + ubiquinone [mitochondrion] → NAD(+) [cytosol] + ubiquinol [mitochondrion] | several | 1.6.5.3 | AO090003001115 and AO090011000782 and AO090001000553 and AO090026000229 and AO090001000661 and AO090011000578 and AO090003001313 and AO090102000645 and AO090012000402 and AO090011000502 and AO090103000199 and AO090672000005 and AO090001000459 and AO090001000300 and AO090003000400 and ZY006639 and ZY081278 and ZY083531 and ZY087692 | -
NADH dehydrogenase (FAD-containing subunit) | NADH [cytosol] + FAD [mitochondrion] → NAD(+) [cytosol] + FADH2 [mitochondrion] | several | 1.6.99.3 | AO090003001115 and AO090011000782 and AO090001000553 and AO090026000229 and AO090001000661 and AO090011000578 and AO090003001313 and AO090102000645 and AO090012000402 and AO090011000502 and AO090103000199 and AO090672000005 and AO090001000459 and AO090001000300 and AO090003000400 and AO090001000657 and AO090011000358 and ZY083011 | -
H+-exporting ATPase | ATP [mitochondrion] + 3.87 H(+) [mitochondrion] + H2O [mitochondrion] → 3.87 H(+) (energy metabolism) [cytosol] + ADP [mitochondrion] + phosphate [mitochondrion] | several | 3.6.3.6 | AO090005000842 and AO090020000403 and AO090102000565 | -
H+/K+-exchanging ATPase | potassium [cytosol] + ATP [mitochondrion] + 3.87 H(+) [mitochondrion] + H2O [mitochondrion] → 3.87 H(+) (energy metabolism) [cytosol] + ADP [mitochondrion] + potassium [mitochondrion] + phosphate [mitochondrion] | several | 3.6.3.10 | AO090038000088 and AO090005000141 | -
Phospholipid-translocating ATPase | ATP [mitochondrion] + H2O [mitochondrion] + phosphatidylethanolamines [mitochondrion] → phosphatidylethanolamines [cytosol] + ADP [mitochondrion] + phosphate [mitochondrion] | several | 3.6.3.1 | AO090011000813 and AO090120000088 and AO090003001200 and AO090701000148 | -
Phospholipid-translocating ATPase | ATP [mitochondrion] + H2O [mitochondrion] + phosphatidylserine [mitochondrion] → phosphatidylserine [cytosol] + ADP [mitochondrion] + phosphate [mitochondrion] | several | 3.6.3.1 | AO090011000813 and AO090120000088 and AO090003001200 and AO090701000148 | -
Phospholipid-translocating ATPase | ATP [mitochondrion] + H2O [mitochondrion] + phosphatidylglycerol [mitochondrion] → phosphatidylglycerol [cytosol] + ADP [mitochondrion] + phosphate [mitochondrion] | several | 3.6.3.1 | AO090011000813 and AO090120000088 and AO090003001200 and AO090701000148 | -
Phospholipid-translocating ATPase | ATP [mitochondrion] + H2O [mitochondrion] + phosphatidate [mitochondrion] → phosphatidate [cytosol] + ADP [mitochondrion] + phosphate [mitochondrion] | several | 3.6.3.1 | AO090011000813 and AO090120000088 and AO090003001200 and AO090701000148 | -
Cu2+-exporting ATPase | copper [cytosol] + ATP [mitochondrion] + 3.87 H(+) [mitochondrion] + H2O [mitochondrion] → 3.87 H(+) (energy metabolism) [cytosol] + ADP [mitochondrion] + copper [mitochondrion] + phosphate [mitochondrion] | several | 3.6.3.4 | AO090009000330 and AO090012000848 | -
Na+-exporting ATPase | sodium [cytosol] + ATP [mitochondrion] + 3.87 H(+) [mitochondrion] + H2O [mitochondrion] → 3.87 H(+) (energy metabolism) [cytosol] + ADP [mitochondrion] + sodium [mitochondrion] + phosphate [mitochondrion] | several | 3.6.3.7 | AO090023000590 and AO090009000591 | -
Ca2+-transporting ATPase | calcium [cytosol] + ATP [mitochondrion] + 3.87 H(+) [mitochondrion] + H2O [mitochondrion] → 3.87 H(+) (energy metabolism) [cytosol] + ADP [mitochondrion] + calcium [mitochondrion] + phosphate [mitochondrion] | several | 3.6.3.8 | AO090001000706 and AO090003000051 and AO090701000406 and AO090038000322 and AO090005000799 and AO090003000614 | -
NAD(P)H oxidase | NADPH + oxygen → hydrogen peroxide + NADP(+) | cytosol | 1.6.3.1 | AO090003000460 | -
NAD(P)H oxidase | NADPH [cytosol] + ubiquinone [mitochondrion] → NADP(+) [cytosol] + ubiquinol [mitochondrion] | several | 1.6.99.6 | AO090003000460 | -
Electron-transferring-flavoprotein dehydrogenase | FADH2 + ubiquinone → FAD + ubiquinol | mitochondrion | 1.5.5.1 | AO090003000545 | -
NADPH-cytochrome p-450 reductase | NADPH [cytosol] + 2 ferricytochrome c [mitochondrion] → NADP(+) [cytosol] + 2 ferrocytochrome c [mitochondrion] | several | 1.6.2.4 | AO090023000520 | -
Cytochrome c oxidase | 2 ferrocytochrome c [mitochondrion] + 4 H(+) [mitochondrion] + 0.5 oxygen [mitochondrion] → 4 H(+) (energy metabolism) [cytosol] + 2 ferricytochrome c [mitochondrion] + H2O [mitochondrion] | several | 1.9.3.1 | AO090010000481 and AO090026000651 and AO090026000421 and ZY007107 and ZY007619 and ZY029203 and ZY029342 | -
NADPH-cytochrome p-450 reductase | NADPH [cytosol] + 2 ferricytochrome c [mitochondrion] → NADP(+) [cytosol] + 2 ferrocytochrome c [mitochondrion] | several | 1.6.2.4 | AO090011000910 | -
Ubiquinol-cytochrome c reductase | 2 ferricytochrome c [mitochondrion] + 4 H(+) [mitochondrion] + ubiquinol [mitochondrion] → 4 H(+) (energy metabolism) [cytosol] + 2 ferrocytochrome c [mitochondrion] + ubiquinone [mitochondrion] | several | 1.10.2.2 | AO090010000475 and AO090102000625 and ZY007427 | -

Genes: ZY104986, AO090005001437, AO090003001115, AO090011000782, AO090001000553, AO090026000229, AO090001000661, AO090011000578, AO090003001313, AO090102000645, AO090012000402, AO090011000502, AO090103000199, AO090672000005, AO090001000459, AO090001000300, AO090003000400, ZY006639, ZY081278, ZY083531, ZY087692, AO090001000657, AO090011000358, ZY083011, AO090023000520, AO090011000910, AO090005000842, AO090020000403, AO090102000565, AO090038000088, AO090005000141, AO090011000813, AO090120000088, AO090003001200, AO090701000148, AO090009000330, AO090012000848, AO090023000590, AO090009000591, AO090001000706, AO090003000051, AO090701000406, AO090038000322, AO090005000799, AO090003000614, AO090003000460, AO090003000545, AO090010000475, AO090102000625, ZY007427, AO090010000481, AO090026000651, AO090026000421, ZY007107, ZY007619, ZY029203, ZY029342, AO090005000617, AO090005000749, AO090005000604, AO090026000372, AO090010000482, AO090701000168, AO090206000115, AO090003000607, AO090023000599, ZY036719, AO090102000349, AO090038000334, AO090026000283, AO090120000313, AO090120000091, AO090003001090, AO090012000797, AO090026000517, AO090038000579, AO090038000352, AO090012000274, AO090009000405

Subsystem: Oxidative phosphorylation